Molybdopterin biosynthesis in Phocaeicola salanitronis DSM 18170

Genome GCF_000190575.1 (Bacteroidota); 1 of 12 orthologous groups present.

- ThiF, Molybdopterin biosynthesis adenylyltransferase (COG0476; EC 2.7.7.80): BACSA_RS05275 (WP_013617081.1, 264 aa), BACSA_RS16400 (WP_013619140.1, 260 aa), BACSA_RS18160 (WP_013619483.1, 231 aa)
  [molybdopterin-synthase sulfur-carrier protein]-C-terminal Gly-Gly + ATP + H(+) = [molybdopterin-synthase sulfur-carrier protein]-C-terminal Gly-Gly-AMP + diphosphate
Not found in this genome: ModA (COG0725), ModB (COG4149), ModC (COG4148), MoaA (COG2896), MoaC (COG0315), MoaE (COG0314), MoaD (COG1977), MobA (COG0746), MobB (COG1763), MoeA (COG0303), MoaB (COG0521)
